Organism: Populus trichocarpa
Source: PoplarCyc Gramene table (computationally predicted pathway/genome database)

Steps:
1. (2E,6E)-farnesyl diphosphate + 4 3-methylbut-3-en-1-yl diphosphate => all-trans-heptaprenyl diphosphate + 4 diphosphate (EC 2.5.1.30)
   enzyme: heptaprenyl diphosphate synthase, encoded by GDPS-51063, GDPS-47865

Genes (2): GDPS-51063, GDPS-47865

The pathway described above is: heptaprenyl diphosphate biosynthesis

Identifier: PWY-5807
Pathway class: All-trans Polyprenyl Diphosphate Biosynthesis
Linked pathways: (2E,6E)-farnesyl diphosphate -> trans, trans-farnesyl diphosphate biosynthesis
Evidence in the reference record: computational

Summary (from the reference record of this pathway):
In this pathway multiple units of isopentenyl diphosphate (IPP) undergo a series of polymerizations to form a polyisoprenoid chain.

The sequential addition of isoprenyl units to (2E,6E)-farnesyl diphosphate is performed by polyprenyl diphosphate synthase enzymes such as the Escherichia coli enzyme octaprenyl diphosphate synthase.

Additional isoprenoid units are added to a maximal length that is determined by the specific enzyme. Most organisms generate polyprenyl chains of predominantly one length. Once completed, the polyprenyl chain is incorporated into other molecules, such as quinones. The enzyme that attaches the polyprenyl chain to the quinone precursor molecule does not have a preference towards a particular length. Thus, the length of the polyprenyl chain in the mature quinone molecule is determined by the predominant polyprenyl diphosphate synthase enzyme of the organism.

In most organisms there is one type of a predominant quinone, with a specific polyprenyl chain length. However, most organisms also have minor amounts of quinones with a different polyprenyl chain length.

Organisms whose main quinone contains a chain of 7 isoprenyl units include some Gram-negative bacteria (for example, the gliding bacterium Flexibacter elegans and the phototroph Allochromatium vinosum strain D), but mostly Gram-positive bacteria, such as many members of the Bacillus, Staphylococcus and Listeria genera. For a review detailing the polyprenyl chain length in different bacteria, see [PMID 7022156].
